Dekkera_bruxellensis (Yeast-Species-GEMs, originalModels): Reactions with no subsystem (part 4 of 11)
Organism: Brettanomyces bruxellensis
1737 reactions and 391 genes.

528. mannosylinositol phosphorylceramide B' (C26) [Golgi] SLIME rxn (r_1510)
   mannosylinositol phosphorylceramide B' (C26) [Golgi] => 1.10046 mannosylinositol phosphorylceramide backbone [Golgi] + 0.284483 C18:0 chain [cytoplasm] + 0.396698 C26:0 chain [cytoplasm]
   Note: NOTES: pseudo-reaction part of the SLIMEr formalism (PR #112); units in mg/gDWh

529. mannosylinositol phosphorylceramide C (C24) [Golgi] SLIME rxn (r_1511)
   mannosylinositol phosphorylceramide C (C24) [Golgi] => 1.08841 mannosylinositol phosphorylceramide backbone [Golgi] + 0.284483 C18:0 chain [cytoplasm] + 0.368644 C24:0 chain [cytoplasm]
   Note: NOTES: pseudo-reaction part of the SLIMEr formalism (PR #112); units in mg/gDWh

530. mannosylinositol phosphorylceramide C (C26) [Golgi] SLIME rxn (r_1512)
   mannosylinositol phosphorylceramide C (C26) [Golgi] => 1.11646 mannosylinositol phosphorylceramide backbone [Golgi] + 0.284483 C18:0 chain [cytoplasm] + 0.396698 C26:0 chain [cytoplasm]
   Note: NOTES: pseudo-reaction part of the SLIMEr formalism (PR #112); units in mg/gDWh

531. mannosylinositol phosphorylceramide A (C24) [Golgi] SLIME rxn (r_1513)
   mannosylinositol phosphorylceramide A (C24) [Golgi] => 1.05641 mannosylinositol phosphorylceramide backbone [Golgi] + 0.284483 C18:0 chain [cytoplasm] + 0.368644 C24:0 chain [cytoplasm]
   Note: NOTES: pseudo-reaction part of the SLIMEr formalism (PR #112); units in mg/gDWh

532. mannosylinositol phosphorylceramide A (C26) [Golgi] SLIME rxn (r_1514)
   mannosylinositol phosphorylceramide A (C26) [Golgi] => 1.08446 mannosylinositol phosphorylceramide backbone [Golgi] + 0.284483 C18:0 chain [cytoplasm] + 0.396698 C26:0 chain [cytoplasm]
   Note: NOTES: pseudo-reaction part of the SLIMEr formalism (PR #112); units in mg/gDWh

533. mannosylinositol phosphorylceramide B (C24) [Golgi] SLIME rxn (r_1515)
   mannosylinositol phosphorylceramide B (C24) [Golgi] => 1.07241 mannosylinositol phosphorylceramide backbone [Golgi] + 0.284483 C18:0 chain [cytoplasm] + 0.368644 C24:0 chain [cytoplasm]
   Note: NOTES: pseudo-reaction part of the SLIMEr formalism (PR #112); units in mg/gDWh

534. mannosylinositol phosphorylceramide B (C26) [Golgi] SLIME rxn (r_1516)
   mannosylinositol phosphorylceramide B (C26) [Golgi] => 1.10046 mannosylinositol phosphorylceramide backbone [Golgi] + 0.284483 C18:0 chain [cytoplasm] + 0.396698 C26:0 chain [cytoplasm]
   Note: NOTES: pseudo-reaction part of the SLIMEr formalism (PR #112); units in mg/gDWh

535. mannosylinositol phosphorylceramide D (C24) [Golgi] SLIME rxn (r_1517)
   mannosylinositol phosphorylceramide D (C24) [Golgi] => 1.1044 mannosylinositol phosphorylceramide backbone [Golgi] + 0.284483 C18:0 chain [cytoplasm] + 0.368644 C24:0 chain [cytoplasm]
   Note: NOTES: pseudo-reaction part of the SLIMEr formalism (PR #112); units in mg/gDWh

536. mannosylinositol phosphorylceramide D (C26) [Golgi] SLIME rxn (r_1518)
   mannosylinositol phosphorylceramide D (C26) [Golgi] => 1.13246 mannosylinositol phosphorylceramide backbone [Golgi] + 0.284483 C18:0 chain [cytoplasm] + 0.396698 C26:0 chain [cytoplasm]
   Note: NOTES: pseudo-reaction part of the SLIMEr formalism (PR #112); units in mg/gDWh

537. 1-phosphatidyl-1D-myo-inositol (1-16:0, 2-16:1) [cytoplasm] SLIME rxn (r_3963)
   1-phosphatidyl-1D-myo-inositol (1-16:0, 2-16:1) => 0.809028 1-phosphatidyl-1D-myo-inositol backbone + 0.256429 C16:0 chain + 0.254413 C16:1 chain  (cytoplasm)
   Note: NOTES: pseudo-reaction part of the SLIMEr formalism (PR #112); units in mg/gDWh

538. 1-phosphatidyl-1D-myo-inositol (1-16:1, 2-16:1) [cytoplasm] SLIME rxn (r_3964)
   1-phosphatidyl-1D-myo-inositol (1-16:1, 2-16:1) => 0.807012 1-phosphatidyl-1D-myo-inositol backbone + 0.508826 C16:1 chain  (cytoplasm)
   Note: NOTES: pseudo-reaction part of the SLIMEr formalism (PR #112); units in mg/gDWh

539. 1-phosphatidyl-1D-myo-inositol (1-18:0, 2-16:1) [cytoplasm] SLIME rxn (r_3965)
   1-phosphatidyl-1D-myo-inositol (1-18:0, 2-16:1) => 0.837082 1-phosphatidyl-1D-myo-inositol backbone + 0.254413 C16:1 chain + 0.284483 C18:0 chain  (cytoplasm)
   Note: NOTES: pseudo-reaction part of the SLIMEr formalism (PR #112); units in mg/gDWh

540. 1-phosphatidyl-1D-myo-inositol (1-18:1, 2-16:1) [cytoplasm] SLIME rxn (r_3966)
   1-phosphatidyl-1D-myo-inositol (1-18:1, 2-16:1) => 0.835066 1-phosphatidyl-1D-myo-inositol backbone + 0.254413 C16:1 chain + 0.282467 C18:1 chain  (cytoplasm)
   Note: NOTES: pseudo-reaction part of the SLIMEr formalism (PR #112); units in mg/gDWh

541. 1-phosphatidyl-1D-myo-inositol (1-16:0, 2-18:1) [cytoplasm] SLIME rxn (r_3967)
   1-phosphatidyl-1D-myo-inositol (1-16:0, 2-18:1) => 0.837082 1-phosphatidyl-1D-myo-inositol backbone + 0.256429 C16:0 chain + 0.282467 C18:1 chain  (cytoplasm)
   Note: NOTES: pseudo-reaction part of the SLIMEr formalism (PR #112); units in mg/gDWh

542. 1-phosphatidyl-1D-myo-inositol (1-16:1, 2-18:1) [cytoplasm] SLIME rxn (r_3968)
   1-phosphatidyl-1D-myo-inositol (1-16:1, 2-18:1) => 0.835066 1-phosphatidyl-1D-myo-inositol backbone + 0.254413 C16:1 chain + 0.282467 C18:1 chain  (cytoplasm)
   Note: NOTES: pseudo-reaction part of the SLIMEr formalism (PR #112); units in mg/gDWh

543. 1-phosphatidyl-1D-myo-inositol (1-18:0, 2-18:1) [cytoplasm] SLIME rxn (r_3969)
   1-phosphatidyl-1D-myo-inositol (1-18:0, 2-18:1) => 0.865136 1-phosphatidyl-1D-myo-inositol backbone + 0.284483 C18:0 chain + 0.282467 C18:1 chain  (cytoplasm)
   Note: NOTES: pseudo-reaction part of the SLIMEr formalism (PR #112); units in mg/gDWh

544. 1-phosphatidyl-1D-myo-inositol (1-18:1, 2-18:1) [cytoplasm] SLIME rxn (r_3970)
   1-phosphatidyl-1D-myo-inositol (1-18:1, 2-18:1) => 0.86312 1-phosphatidyl-1D-myo-inositol backbone + 0.564934 C18:1 chain  (cytoplasm)
   Note: NOTES: pseudo-reaction part of the SLIMEr formalism (PR #112); units in mg/gDWh

545. ergosteryl palmitoleate [endoplasmic reticulum membrane] SLIME rxn (r_3971)
   ergosteryl palmitoleate [endoplasmic reticulum membrane] => 0.633054 ergosterol ester backbone [endoplasmic reticulum membrane] + 0.254413 C16:1 chain [cytoplasm]
   Note: NOTES: pseudo-reaction part of the SLIMEr formalism (PR #112); units in mg/gDWh

546. ergosterol ester transport, ER membrane-cytoplasm (r_3973)
   ergosterol ester backbone [endoplasmic reticulum membrane] <=> ergosterol ester backbone [cytoplasm]
   Note: NOTES: pseudo-reaction part of the SLIMEr formalism (PR #112); units in mg/gDWh

547. ergosteryl oleate [endoplasmic reticulum membrane] SLIME rxn (r_3972)
   ergosteryl oleate [endoplasmic reticulum membrane] => 0.661108 ergosterol ester backbone [endoplasmic reticulum membrane] + 0.282467 C18:1 chain [cytoplasm]
   Note: NOTES: pseudo-reaction part of the SLIMEr formalism (PR #112); units in mg/gDWh

548. phosphatidyl-L-serine (1-16:0, 2-16:1) [endoplasmic reticulum membrane] SLIME rxn (r_3979)
   phosphatidyl-L-serine (1-16:0, 2-16:1) [endoplasmic reticulum membrane] => 0.733964 phosphatidyl-L-serine backbone [endoplasmic reticulum membrane] + 0.256429 C16:0 chain [cytoplasm] + 0.254413 C16:1 chain [cytoplasm]
   Note: NOTES: pseudo-reaction part of the SLIMEr formalism (PR #112); units in mg/gDWh

549. phosphatidyl-L-serine transport, ER membrane-cytoplasm (r_3987)
   phosphatidyl-L-serine backbone [endoplasmic reticulum membrane] <=> phosphatidyl-L-serine backbone [cytoplasm]
   MetaNetX MNXR103315
   Note: NOTES: pseudo-reaction part of the SLIMEr formalism (PR #112); units in mg/gDWh

550. phosphatidyl-L-serine (1-16:1, 2-16:1) [endoplasmic reticulum membrane] SLIME rxn (r_3980)
   phosphatidyl-L-serine (1-16:1, 2-16:1) [endoplasmic reticulum membrane] => 0.731948 phosphatidyl-L-serine backbone [endoplasmic reticulum membrane] + 0.508826 C16:1 chain [cytoplasm]
   Note: NOTES: pseudo-reaction part of the SLIMEr formalism (PR #112); units in mg/gDWh

551. phosphatidyl-L-serine (1-18:0, 2-16:1) [endoplasmic reticulum membrane] SLIME rxn (r_3981)
   phosphatidyl-L-serine (1-18:0, 2-16:1) [endoplasmic reticulum membrane] => 0.762018 phosphatidyl-L-serine backbone [endoplasmic reticulum membrane] + 0.254413 C16:1 chain [cytoplasm] + 0.284483 C18:0 chain [cytoplasm]
   Note: NOTES: pseudo-reaction part of the SLIMEr formalism (PR #112); units in mg/gDWh

552. phosphatidyl-L-serine (1-18:1, 2-16:1) [endoplasmic reticulum membrane] SLIME rxn (r_3982)
   phosphatidyl-L-serine (1-18:1, 2-16:1) [endoplasmic reticulum membrane] => 0.760002 phosphatidyl-L-serine backbone [endoplasmic reticulum membrane] + 0.254413 C16:1 chain [cytoplasm] + 0.282467 C18:1 chain [cytoplasm]
   Note: NOTES: pseudo-reaction part of the SLIMEr formalism (PR #112); units in mg/gDWh

553. phosphatidyl-L-serine (1-16:0, 2-18:1) [endoplasmic reticulum membrane] SLIME rxn (r_3983)
   phosphatidyl-L-serine (1-16:0, 2-18:1) [endoplasmic reticulum membrane] => 0.762018 phosphatidyl-L-serine backbone [endoplasmic reticulum membrane] + 0.256429 C16:0 chain [cytoplasm] + 0.282467 C18:1 chain [cytoplasm]
   Note: NOTES: pseudo-reaction part of the SLIMEr formalism (PR #112); units in mg/gDWh

554. phosphatidyl-L-serine (1-16:1, 2-18:1) [endoplasmic reticulum membrane] SLIME rxn (r_3984)
   phosphatidyl-L-serine (1-16:1, 2-18:1) [endoplasmic reticulum membrane] => 0.760002 phosphatidyl-L-serine backbone [endoplasmic reticulum membrane] + 0.254413 C16:1 chain [cytoplasm] + 0.282467 C18:1 chain [cytoplasm]
   Note: NOTES: pseudo-reaction part of the SLIMEr formalism (PR #112); units in mg/gDWh

555. phosphatidyl-L-serine (1-18:0, 2-18:1) [endoplasmic reticulum membrane] SLIME rxn (r_3985)
   phosphatidyl-L-serine (1-18:0, 2-18:1) [endoplasmic reticulum membrane] => 0.790072 phosphatidyl-L-serine backbone [endoplasmic reticulum membrane] + 0.284483 C18:0 chain [cytoplasm] + 0.282467 C18:1 chain [cytoplasm]
   Note: NOTES: pseudo-reaction part of the SLIMEr formalism (PR #112); units in mg/gDWh

556. phosphatidyl-L-serine (1-18:1, 2-18:1) [endoplasmic reticulum membrane] SLIME rxn (r_3986)
   phosphatidyl-L-serine (1-18:1, 2-18:1) [endoplasmic reticulum membrane] => 0.788056 phosphatidyl-L-serine backbone [endoplasmic reticulum membrane] + 0.564934 C18:1 chain [cytoplasm]
   Note: NOTES: pseudo-reaction part of the SLIMEr formalism (PR #112); units in mg/gDWh

557. phosphatidylcholine (1-16:0, 2-16:1) [endoplasmic reticulum membrane] SLIME rxn (r_3988)
   phosphatidylcholine (1-16:0, 2-16:1) [endoplasmic reticulum membrane] => 0.732035 phosphatidylcholine backbone [endoplasmic reticulum membrane] + 0.256429 C16:0 chain [cytoplasm] + 0.254413 C16:1 chain [cytoplasm]
   Note: NOTES: pseudo-reaction part of the SLIMEr formalism (PR #112); units in mg/gDWh

558. phosphatidylcholine transport, ER membrane-cytoplasm (r_3996)
   phosphatidylcholine backbone [endoplasmic reticulum membrane] <=> phosphatidylcholine backbone [cytoplasm]
   MetaNetX MNXR102406
   Note: NOTES: pseudo-reaction part of the SLIMEr formalism (PR #112); units in mg/gDWh

559. phosphatidylcholine (1-16:1, 2-16:1) [endoplasmic reticulum membrane] SLIME rxn (r_3989)
   phosphatidylcholine (1-16:1, 2-16:1) [endoplasmic reticulum membrane] => 0.730019 phosphatidylcholine backbone [endoplasmic reticulum membrane] + 0.508826 C16:1 chain [cytoplasm]
   Note: NOTES: pseudo-reaction part of the SLIMEr formalism (PR #112); units in mg/gDWh

560. phosphatidylcholine (1-18:0, 2-16:1) [endoplasmic reticulum membrane] SLIME rxn (r_3990)
   phosphatidylcholine (1-18:0, 2-16:1) [endoplasmic reticulum membrane] => 0.744089 phosphatidylcholine backbone [endoplasmic reticulum membrane] + 0.254413 C16:1 chain [cytoplasm] + 0.284483 C18:0 chain [cytoplasm]
   Note: NOTES: pseudo-reaction part of the SLIMEr formalism (PR #112); units in mg/gDWh

561. phosphatidylcholine (1-18:1, 2-16:1) [endoplasmic reticulum membrane] SLIME rxn (r_3991)
   phosphatidylcholine (1-18:1, 2-16:1) [endoplasmic reticulum membrane] => 0.742074 phosphatidylcholine backbone [endoplasmic reticulum membrane] + 0.254413 C16:1 chain [cytoplasm] + 0.282467 C18:1 chain [cytoplasm]
   Note: NOTES: pseudo-reaction part of the SLIMEr formalism (PR #112); units in mg/gDWh

562. phosphatidylcholine (1-16:0, 2-18:1) [endoplasmic reticulum membrane] SLIME rxn (r_3992)
   phosphatidylcholine (1-16:0, 2-18:1) [endoplasmic reticulum membrane] => 0.760089 phosphatidylcholine backbone [endoplasmic reticulum membrane] + 0.256429 C16:0 chain [cytoplasm] + 0.282467 C18:1 chain [cytoplasm]
   Note: NOTES: pseudo-reaction part of the SLIMEr formalism (PR #112); units in mg/gDWh

563. phosphatidylcholine (1-16:1, 2-18:1) [endoplasmic reticulum membrane] SLIME rxn (r_3993)
   phosphatidylcholine (1-16:1, 2-18:1) [endoplasmic reticulum membrane] => 0.758073 phosphatidylcholine backbone [endoplasmic reticulum membrane] + 0.254413 C16:1 chain [cytoplasm] + 0.282467 C18:1 chain [cytoplasm]
   Note: NOTES: pseudo-reaction part of the SLIMEr formalism (PR #112); units in mg/gDWh

564. phosphatidylcholine (1-18:0, 2-18:1) [endoplasmic reticulum membrane] SLIME rxn (r_3994)
   phosphatidylcholine (1-18:0, 2-18:1) [endoplasmic reticulum membrane] => 0.772143 phosphatidylcholine backbone [endoplasmic reticulum membrane] + 0.284483 C18:0 chain [cytoplasm] + 0.282467 C18:1 chain [cytoplasm]
   Note: NOTES: pseudo-reaction part of the SLIMEr formalism (PR #112); units in mg/gDWh

565. phosphatidylcholine (1-18:1, 2-18:1) [endoplasmic reticulum membrane] SLIME rxn (r_3995)
   phosphatidylcholine (1-18:1, 2-18:1) [endoplasmic reticulum membrane] => 0.770127 phosphatidylcholine backbone [endoplasmic reticulum membrane] + 0.564934 C18:1 chain [cytoplasm]
   Note: NOTES: pseudo-reaction part of the SLIMEr formalism (PR #112); units in mg/gDWh

566. triglyceride (1-16:0, 2-16:1, 3-16:0) [endoplasmic reticulum membrane] SLIME rxn (r_4006)
   triglyceride (1-16:0, 2-16:1, 3-16:0) [endoplasmic reticulum membrane] => 0.80532 triglyceride backbone [endoplasmic reticulum membrane] + 0.512858 C16:0 chain [cytoplasm] + 0.254413 C16:1 chain [cytoplasm]
   Note: NOTES: pseudo-reaction part of the SLIMEr formalism (PR #112); units in mg/gDWh

567. triglyceride transport, ER membrane-cytoplasm (r_4038)
   triglyceride backbone [endoplasmic reticulum membrane] <=> triglyceride backbone [cytoplasm]
   MetaNetX MNXR104713
   Note: NOTES: pseudo-reaction part of the SLIMEr formalism (PR #112); units in mg/gDWh

568. triglyceride (1-16:0, 2-18:1, 3-16:0) [endoplasmic reticulum membrane] SLIME rxn (r_4007)
   triglyceride (1-16:0, 2-18:1, 3-16:0) [endoplasmic reticulum membrane] => 0.833373 triglyceride backbone [endoplasmic reticulum membrane] + 0.512858 C16:0 chain [cytoplasm] + 0.282467 C18:1 chain [cytoplasm]
   Note: NOTES: pseudo-reaction part of the SLIMEr formalism (PR #112); units in mg/gDWh

569. triglyceride (1-16:1, 2-16:1, 3-16:0) [endoplasmic reticulum membrane] SLIME rxn (r_4008)
   triglyceride (1-16:1, 2-16:1, 3-16:0) [endoplasmic reticulum membrane] => 0.803304 triglyceride backbone [endoplasmic reticulum membrane] + 0.256429 C16:0 chain [cytoplasm] + 0.508826 C16:1 chain [cytoplasm]
   Note: NOTES: pseudo-reaction part of the SLIMEr formalism (PR #112); units in mg/gDWh

570. triglyceride (1-16:1, 2-18:1, 3-16:0) [endoplasmic reticulum membrane] SLIME rxn (r_4009)
   triglyceride (1-16:1, 2-18:1, 3-16:0) [endoplasmic reticulum membrane] => 0.831358 triglyceride backbone [endoplasmic reticulum membrane] + 0.256429 C16:0 chain [cytoplasm] + 0.254413 C16:1 chain [cytoplasm] + 0.282467 C18:1 chain [cytoplasm]
   Note: NOTES: pseudo-reaction part of the SLIMEr formalism (PR #112); units in mg/gDWh

571. triglyceride (1-18:0, 2-16:1, 3-16:0) [endoplasmic reticulum membrane] SLIME rxn (r_4010)
   triglyceride (1-18:0, 2-16:1, 3-16:0) [endoplasmic reticulum membrane] => 0.833373 triglyceride backbone [endoplasmic reticulum membrane] + 0.256429 C16:0 chain [cytoplasm] + 0.254413 C16:1 chain [cytoplasm] + 0.284483 C18:0 chain [cytoplasm]
   Note: NOTES: pseudo-reaction part of the SLIMEr formalism (PR #112); units in mg/gDWh

572. triglyceride (1-18:0, 2-18:1, 3-16:0) [endoplasmic reticulum membrane] SLIME rxn (r_4011)
   triglyceride (1-18:0, 2-18:1, 3-16:0) [endoplasmic reticulum membrane] => 0.861427 triglyceride backbone [endoplasmic reticulum membrane] + 0.256429 C16:0 chain [cytoplasm] + 0.284483 C18:0 chain [cytoplasm] + 0.282467 C18:1 chain [cytoplasm]
   Note: NOTES: pseudo-reaction part of the SLIMEr formalism (PR #112); units in mg/gDWh

573. triglyceride (1-18:1, 2-16:1, 3-16:0) [endoplasmic reticulum membrane] SLIME rxn (r_4012)
   triglyceride (1-18:1, 2-16:1, 3-16:0) [endoplasmic reticulum membrane] => 0.831358 triglyceride backbone [endoplasmic reticulum membrane] + 0.256429 C16:0 chain [cytoplasm] + 0.254413 C16:1 chain [cytoplasm] + 0.282467 C18:1 chain [cytoplasm]
   Note: NOTES: pseudo-reaction part of the SLIMEr formalism (PR #112); units in mg/gDWh

574. triglyceride (1-18:1, 2-18:1, 3-16:0) [endoplasmic reticulum membrane] SLIME rxn (r_4013)
   triglyceride (1-18:1, 2-18:1, 3-16:0) [endoplasmic reticulum membrane] => 0.859411 triglyceride backbone [endoplasmic reticulum membrane] + 0.256429 C16:0 chain [cytoplasm] + 0.564934 C18:1 chain [cytoplasm]
   Note: NOTES: pseudo-reaction part of the SLIMEr formalism (PR #112); units in mg/gDWh

575. triglyceride (1-16:0, 2-16:1, 3-16:1) [endoplasmic reticulum membrane] SLIME rxn (r_4014)
   triglyceride (1-16:0, 2-16:1, 3-16:1) [endoplasmic reticulum membrane] => 0.803304 triglyceride backbone [endoplasmic reticulum membrane] + 0.256429 C16:0 chain [cytoplasm] + 0.508826 C16:1 chain [cytoplasm]
   Note: NOTES: pseudo-reaction part of the SLIMEr formalism (PR #112); units in mg/gDWh

576. triglyceride (1-16:0, 2-18:1, 3-16:1) [endoplasmic reticulum membrane] SLIME rxn (r_4015)
   triglyceride (1-16:0, 2-18:1, 3-16:1) [endoplasmic reticulum membrane] => 0.831358 triglyceride backbone [endoplasmic reticulum membrane] + 0.256429 C16:0 chain [cytoplasm] + 0.254413 C16:1 chain [cytoplasm] + 0.282467 C18:1 chain [cytoplasm]
   Note: NOTES: pseudo-reaction part of the SLIMEr formalism (PR #112); units in mg/gDWh

577. triglyceride (1-16:1, 2-16:1, 3-16:1) [endoplasmic reticulum membrane] SLIME rxn (r_4016)
   triglyceride (1-16:1, 2-16:1, 3-16:1) [endoplasmic reticulum membrane] => 0.801288 triglyceride backbone [endoplasmic reticulum membrane] + 0.763239 C16:1 chain [cytoplasm]
   Note: NOTES: pseudo-reaction part of the SLIMEr formalism (PR #112); units in mg/gDWh

578. triglyceride (1-16:1, 2-18:1, 3-16:1) [endoplasmic reticulum membrane] SLIME rxn (r_4017)
   triglyceride (1-16:1, 2-18:1, 3-16:1) [endoplasmic reticulum membrane] => 0.829342 triglyceride backbone [endoplasmic reticulum membrane] + 0.508826 C16:1 chain [cytoplasm] + 0.282467 C18:1 chain [cytoplasm]
   Note: NOTES: pseudo-reaction part of the SLIMEr formalism (PR #112); units in mg/gDWh

579. triglyceride (1-18:0, 2-16:1, 3-16:1) [endoplasmic reticulum membrane] SLIME rxn (r_4018)
   triglyceride (1-18:0, 2-16:1, 3-16:1) [endoplasmic reticulum membrane] => 0.831358 triglyceride backbone [endoplasmic reticulum membrane] + 0.508826 C16:1 chain [cytoplasm] + 0.284483 C18:0 chain [cytoplasm]
   Note: NOTES: pseudo-reaction part of the SLIMEr formalism (PR #112); units in mg/gDWh

580. triglyceride (1-18:0, 2-18:1, 3-16:1) [endoplasmic reticulum membrane] SLIME rxn (r_4019)
   triglyceride (1-18:0, 2-18:1, 3-16:1) [endoplasmic reticulum membrane] => 0.859411 triglyceride backbone [endoplasmic reticulum membrane] + 0.254413 C16:1 chain [cytoplasm] + 0.284483 C18:0 chain [cytoplasm] + 0.282467 C18:1 chain [cytoplasm]
   Note: NOTES: pseudo-reaction part of the SLIMEr formalism (PR #112); units in mg/gDWh

581. triglyceride (1-18:1, 2-16:1, 3-16:1) [endoplasmic reticulum membrane] SLIME rxn (r_4020)
   triglyceride (1-18:1, 2-16:1, 3-16:1) [endoplasmic reticulum membrane] => 0.829342 triglyceride backbone [endoplasmic reticulum membrane] + 0.508826 C16:1 chain [cytoplasm] + 0.282467 C18:1 chain [cytoplasm]
   Note: NOTES: pseudo-reaction part of the SLIMEr formalism (PR #112); units in mg/gDWh

582. triglyceride (1-18:1, 2-18:1, 3-16:1) [endoplasmic reticulum membrane] SLIME rxn (r_4021)
   triglyceride (1-18:1, 2-18:1, 3-16:1) [endoplasmic reticulum membrane] => 0.857395 triglyceride backbone [endoplasmic reticulum membrane] + 0.254413 C16:1 chain [cytoplasm] + 0.564934 C18:1 chain [cytoplasm]
   Note: NOTES: pseudo-reaction part of the SLIMEr formalism (PR #112); units in mg/gDWh

583. triglyceride (1-16:0, 2-16:1, 3-18:0) [endoplasmic reticulum membrane] SLIME rxn (r_4022)
   triglyceride (1-16:0, 2-16:1, 3-18:0) [endoplasmic reticulum membrane] => 0.833373 triglyceride backbone [endoplasmic reticulum membrane] + 0.256429 C16:0 chain [cytoplasm] + 0.254413 C16:1 chain [cytoplasm] + 0.284483 C18:0 chain [cytoplasm]
   Note: NOTES: pseudo-reaction part of the SLIMEr formalism (PR #112); units in mg/gDWh

584. triglyceride (1-16:0, 2-18:1, 3-18:0) [endoplasmic reticulum membrane] SLIME rxn (r_4023)
   triglyceride (1-16:0, 2-18:1, 3-18:0) [endoplasmic reticulum membrane] => 0.861427 triglyceride backbone [endoplasmic reticulum membrane] + 0.256429 C16:0 chain [cytoplasm] + 0.284483 C18:0 chain [cytoplasm] + 0.282467 C18:1 chain [cytoplasm]
   Note: NOTES: pseudo-reaction part of the SLIMEr formalism (PR #112); units in mg/gDWh

585. triglyceride (1-16:1, 2-16:1, 3-18:0) [endoplasmic reticulum membrane] SLIME rxn (r_4024)
   triglyceride (1-16:1, 2-16:1, 3-18:0) [endoplasmic reticulum membrane] => 0.831358 triglyceride backbone [endoplasmic reticulum membrane] + 0.508826 C16:1 chain [cytoplasm] + 0.284483 C18:0 chain [cytoplasm]
   Note: NOTES: pseudo-reaction part of the SLIMEr formalism (PR #112); units in mg/gDWh

586. triglyceride (1-16:1, 2-18:1, 3-18:0) [endoplasmic reticulum membrane] SLIME rxn (r_4025)
   triglyceride (1-16:1, 2-18:1, 3-18:0) [endoplasmic reticulum membrane] => 0.859411 triglyceride backbone [endoplasmic reticulum membrane] + 0.254413 C16:1 chain [cytoplasm] + 0.284483 C18:0 chain [cytoplasm] + 0.282467 C18:1 chain [cytoplasm]
   Note: NOTES: pseudo-reaction part of the SLIMEr formalism (PR #112); units in mg/gDWh

587. triglyceride (1-18:0, 2-16:1, 3-18:0) [endoplasmic reticulum membrane] SLIME rxn (r_4026)
   triglyceride (1-18:0, 2-16:1, 3-18:0) [endoplasmic reticulum membrane] => 0.861427 triglyceride backbone [endoplasmic reticulum membrane] + 0.254413 C16:1 chain [cytoplasm] + 0.568965 C18:0 chain [cytoplasm]
   Note: NOTES: pseudo-reaction part of the SLIMEr formalism (PR #112); units in mg/gDWh

588. triglyceride (1-18:0, 2-18:1, 3-18:0) [endoplasmic reticulum membrane] SLIME rxn (r_4027)
   triglyceride (1-18:0, 2-18:1, 3-18:0) [endoplasmic reticulum membrane] => 0.889481 triglyceride backbone [endoplasmic reticulum membrane] + 0.568965 C18:0 chain [cytoplasm] + 0.282467 C18:1 chain [cytoplasm]
   Note: NOTES: pseudo-reaction part of the SLIMEr formalism (PR #112); units in mg/gDWh

589. triglyceride (1-18:1, 2-16:1, 3-18:0) [endoplasmic reticulum membrane] SLIME rxn (r_4028)
   triglyceride (1-18:1, 2-16:1, 3-18:0) [endoplasmic reticulum membrane] => 0.859411 triglyceride backbone [endoplasmic reticulum membrane] + 0.254413 C16:1 chain [cytoplasm] + 0.284483 C18:0 chain [cytoplasm] + 0.282467 C18:1 chain [cytoplasm]
   Note: NOTES: pseudo-reaction part of the SLIMEr formalism (PR #112); units in mg/gDWh

590. triglyceride (1-18:1, 2-18:1, 3-18:0) [endoplasmic reticulum membrane] SLIME rxn (r_4029)
   triglyceride (1-18:1, 2-18:1, 3-18:0) [endoplasmic reticulum membrane] => 0.887465 triglyceride backbone [endoplasmic reticulum membrane] + 0.284483 C18:0 chain [cytoplasm] + 0.564934 C18:1 chain [cytoplasm]
   Note: NOTES: pseudo-reaction part of the SLIMEr formalism (PR #112); units in mg/gDWh

591. triglyceride (1-16:0, 2-16:1, 3-18:1) [endoplasmic reticulum membrane] SLIME rxn (r_4030)
   triglyceride (1-16:0, 2-16:1, 3-18:1) [endoplasmic reticulum membrane] => 0.831358 triglyceride backbone [endoplasmic reticulum membrane] + 0.256429 C16:0 chain [cytoplasm] + 0.254413 C16:1 chain [cytoplasm] + 0.282467 C18:1 chain [cytoplasm]
   Note: NOTES: pseudo-reaction part of the SLIMEr formalism (PR #112); units in mg/gDWh

592. triglyceride (1-16:0, 2-18:1, 3-18:1) [endoplasmic reticulum membrane] SLIME rxn (r_4031)
   triglyceride (1-16:0, 2-18:1, 3-18:1) [endoplasmic reticulum membrane] => 0.859411 triglyceride backbone [endoplasmic reticulum membrane] + 0.256429 C16:0 chain [cytoplasm] + 0.564934 C18:1 chain [cytoplasm]
   Note: NOTES: pseudo-reaction part of the SLIMEr formalism (PR #112); units in mg/gDWh

593. triglyceride (1-16:1, 2-16:1, 3-18:1) [endoplasmic reticulum membrane] SLIME rxn (r_4032)
   triglyceride (1-16:1, 2-16:1, 3-18:1) [endoplasmic reticulum membrane] => 0.829342 triglyceride backbone [endoplasmic reticulum membrane] + 0.508826 C16:1 chain [cytoplasm] + 0.282467 C18:1 chain [cytoplasm]
   Note: NOTES: pseudo-reaction part of the SLIMEr formalism (PR #112); units in mg/gDWh

594. triglyceride (1-16:1, 2-18:1, 3-18:1) [endoplasmic reticulum membrane] SLIME rxn (r_4033)
   triglyceride (1-16:1, 2-18:1, 3-18:1) [endoplasmic reticulum membrane] => 0.857395 triglyceride backbone [endoplasmic reticulum membrane] + 0.254413 C16:1 chain [cytoplasm] + 0.564934 C18:1 chain [cytoplasm]
   Note: NOTES: pseudo-reaction part of the SLIMEr formalism (PR #112); units in mg/gDWh

595. triglyceride (1-18:0, 2-16:1, 3-18:1) [endoplasmic reticulum membrane] SLIME rxn (r_4034)
   triglyceride (1-18:0, 2-16:1, 3-18:1) [endoplasmic reticulum membrane] => 0.859411 triglyceride backbone [endoplasmic reticulum membrane] + 0.254413 C16:1 chain [cytoplasm] + 0.284483 C18:0 chain [cytoplasm] + 0.282467 C18:1 chain [cytoplasm]
   Note: NOTES: pseudo-reaction part of the SLIMEr formalism (PR #112); units in mg/gDWh

596. triglyceride (1-18:0, 2-18:1, 3-18:1) [endoplasmic reticulum membrane] SLIME rxn (r_4035)
   triglyceride (1-18:0, 2-18:1, 3-18:1) [endoplasmic reticulum membrane] => 0.887465 triglyceride backbone [endoplasmic reticulum membrane] + 0.284483 C18:0 chain [cytoplasm] + 0.564934 C18:1 chain [cytoplasm]
   Note: NOTES: pseudo-reaction part of the SLIMEr formalism (PR #112); units in mg/gDWh

597. triglyceride (1-18:1, 2-16:1, 3-18:1) [endoplasmic reticulum membrane] SLIME rxn (r_4036)
   triglyceride (1-18:1, 2-16:1, 3-18:1) [endoplasmic reticulum membrane] => 0.857395 triglyceride backbone [endoplasmic reticulum membrane] + 0.254413 C16:1 chain [cytoplasm] + 0.564934 C18:1 chain [cytoplasm]
   Note: NOTES: pseudo-reaction part of the SLIMEr formalism (PR #112); units in mg/gDWh

598. triglyceride (1-18:1, 2-18:1, 3-18:1) [endoplasmic reticulum membrane] SLIME rxn (r_4037)
   triglyceride (1-18:1, 2-18:1, 3-18:1) [endoplasmic reticulum membrane] => 0.885449 triglyceride backbone [endoplasmic reticulum membrane] + 0.8474 C18:1 chain [cytoplasm]
   Note: NOTES: pseudo-reaction part of the SLIMEr formalism (PR #112); units in mg/gDWh

599. (1->3)-beta-D-glucan transport (r_1543)
   (1->3)-beta-D-glucan [cell envelope] <=> (1->3)-beta-D-glucan [cytoplasm]

600. 1D-myo-inositol 1-phosphate transport (r_1562)
   1D-myo-inositol 1-phosphate [endoplasmic reticulum] <=> 1D-myo-inositol 1-phosphate [cytoplasm]
   MetaNetX MNXR101573

601. 2-dehydro-3-deoxy-D-arabino-heptonate7-phohsphate transport (r_1567)
   7-phospho-2-dehydro-3-deoxy-D-arabino-heptonic acid [cytoplasm] <=> 7-phospho-2-dehydro-3-deoxy-D-arabino-heptonic acid [mitochondrion]
   MetaNetX MNXR94782

602. 2-dehydropantoate transport (r_1568)
   2-dehydropantoate [cytoplasm] <=> 2-dehydropantoate [mitochondrion]
   MetaNetX MNXR94793

603. 2-isopropylmalate transport (r_1573)
   2-isopropylmalate [cytoplasm] <=> 2-isopropylmalate [extracellular]

604. 2-isopropylmalate transport (r_1574)
   2-isopropylmalate [cytoplasm] <=> 2-isopropylmalate [mitochondrion]
   Genes: OAC1

605. 2-methyl-1-butanol transport (r_1575)
   2-methylbutanol [cytoplasm] <=> 2-methylbutanol [extracellular]
   MetaNetX MNXR94810

606. 2-methyl-1-butanol transport (r_1576)
   2-methylbutanol [cytoplasm] <=> 2-methylbutanol [mitochondrion]
   MetaNetX MNXR94810

607. 2-methylbutanal transport (r_1578)
   2-methylbutanal [cytoplasm] <=> 2-methylbutanal [extracellular]
   MetaNetX MNXR94809

608. 2-methylbutanal transport (r_1579)
   2-methylbutanal [cytoplasm] <=> 2-methylbutanal [mitochondrion]
   MetaNetX MNXR94809

609. 2-methylpropanal transport (r_1582)
   isobutyraldehyde [cytoplasm] <=> isobutyraldehyde [extracellular]
   MetaNetX MNXR94812

610. 2-methylpropanal transport (r_1583)
   isobutyraldehyde [cytoplasm] <=> isobutyraldehyde [mitochondrion]
   MetaNetX MNXR94812

611. 2-phenylethanol transport (r_1590)
   2-phenylethanol [extracellular] <=> 2-phenylethanol [cytoplasm]
   MetaNetX MNXR94828

612. 2-phenylethanol transport (r_1591)
   2-phenylethanol [mitochondrion] <=> 2-phenylethanol [cytoplasm]
   MetaNetX MNXR94828

613. 3-carboxy-4-methyl-2-oxopentanoate transport (r_1595)
   (2S)-2-isopropyl-3-oxosuccinate [cytoplasm] <=> (2S)-2-isopropyl-3-oxosuccinate [mitochondrion]
   MetaNetX MNXR94859

614. 3-methyl-oxopentanoate trasport (r_1597)
   (S)-3-methyl-2-oxopentanoate [extracellular] <=> (S)-3-methyl-2-oxopentanoate [cytoplasm]
   MetaNetX MNXR94926

615. 3-methyl-2-oxopentanoate transport (r_1596)
   (S)-3-methyl-2-oxopentanoate [cytoplasm] <=> (S)-3-methyl-2-oxopentanoate [mitochondrion]
   MetaNetX MNXR94926

616. 3-methylbutanal transport (r_1599)
   3-methylbutanal [cytoplasm] <=> 3-methylbutanal [extracellular]
   MetaNetX MNXR94913

617. 3-methylbutanal transport (r_1600)
   3-methylbutanal [cytoplasm] <=> 3-methylbutanal [mitochondrion]
   MetaNetX MNXR94913

618. 3-octaprenyl-4-hydroxybenzoate transport (r_1601)
   3-hexaprenyl-4-hydroxybenzoic acid [cytoplasm] <=> 3-hexaprenyl-4-hydroxybenzoic acid [mitochondrion]
   MetaNetX MNXR94966

619. 4-amino-5-hydroxymethyl-2-methylpyrimidine synthetase (r_1603)
   5'-phosphoribosyl-5-aminoimidazole + 2 H+ => 4-amino-5-hydroxymethyl-2-methylpyrimidine + glycolaldehyde + phosphate  (cytoplasm)
   Genes: THI5
   MetaNetX MNXR95632

620. 4-hydroxy-2-oxoglutarate transport (r_1609)
   4-hydroxy-2-oxoglutarate [cytoplasm] <=> 4-hydroxy-2-oxoglutarate [mitochondrion]
   MetaNetX MNXR95001

621. 4-hydroxy-2-oxoglutarate transport (r_1610)
   4-hydroxy-2-oxoglutarate [cytoplasm] <=> 4-hydroxy-2-oxoglutarate [peroxisome]
   MetaNetX MNXR95001

622. 5'-nucleotidase (AMP) (r_1613)
   AMP + H2O => adenosine + phosphate  (cytoplasm)
   MetaNetX MNXR102037

623. 5'-nucleotidase (dCMP) (r_1615)
   dCMP + H2O => deoxycytidine + phosphate  (cytoplasm)
   MetaNetX MNXR102033

624. 5-formethyltetrahydrofolate cyclo-ligase (r_1623)
   5-formyltetrahydrofolic acid + ATP => 5,10-methenyl-THF + ADP + phosphate  (mitochondrion)
   Genes: FAU1
   MetaNetX MNXR99668

625. 7,8-diaminononanoate transport (r_1628)
   7,8-diaminononanoate [extracellular] <=> 7,8-diaminononanoate [cytoplasm]

626. acetylcarnitine transport (r_1638)
   O-acetylcarnitine [peroxisome] => O-acetylcarnitine [cytoplasm]
   MetaNetX MNXR95412

627. ADP transport (r_1644)
   ADP [cytoplasm] <=> ADP [nucleus]
   MetaNetX MNXR95484

628. ADP transport (r_1645)
   ADP [cytoplasm] <=> ADP [endoplasmic reticulum]
   MetaNetX MNXR95484

629. AMP transport (r_1656)
   AMP [nucleus] <=> AMP [cytoplasm]
   MetaNetX MNXR95830

630. ATP diffusion (r_1660)
   ATP [cytoplasm] <=> ATP [nucleus]
   MetaNetX MNXR96140

631. ATP transport (r_1661)
   ATP [cytoplasm] <=> ATP [endoplasmic reticulum]
   MetaNetX MNXR96140

632. bicarbonate formation (r_1664)
   CO2 + H2O <=> bicarbonate + H+  (mitochondrion)
   MetaNetX MNXR100482

633. bicarbonate formation (r_1665)
   CO2 + H2O <=> bicarbonate + H+  (nucleus)
   MetaNetX MNXR100482

634. bicarbonate transport (r_1669)
   bicarbonate [cytoplasm] <=> bicarbonate [nucleus]
   MetaNetX MNXR100484

635. bicarbonate formation (r_1667)
   CO2 + H2O <=> bicarbonate + H+  (cytoplasm)
   Genes: NCE103
   MetaNetX MNXR100482

636. bicarbonate formation (r_1668)
   CO2 + H2O <=> bicarbonate + H+  (extracellular)
   MetaNetX MNXR100482

637. ceramide transport (r_1676)
   ceramide-1 (C24) [Golgi] <=> ceramide-1 (C24) [endoplasmic reticulum]
   MetaNetX MNXR137412

638. ceramide-1 hydroxylase (24C) (r_0260), EC 1.-.-.-
   ceramide-1 (C24) + H+ + NADPH + oxygen => ceramide-2' (C24) + H2O + NADP(+)  (endoplasmic reticulum)
   Genes: SCS7
   MetaNetX MNXR126668

639. ceramide-2' (sphinganine:n-C24:0OH) transport (r_1121)
   ceramide-2' (C24) [endoplasmic reticulum] <=> ceramide-2' (C24) [Golgi]

640. ceramide-2' (C24) [Golgi] SLIME rxn (r_4070)
   ceramide-2' (C24) [Golgi] => 0.668141 ceramide backbone [Golgi] + 0.284483 C18:0 chain [cytoplasm] + 0.368644 C24:0 chain [cytoplasm]
   Note: NOTES: pseudo-reaction part of the SLIMEr formalism (PR #112); units in mg/gDWh

641. ceramide transport (r_4051)
   ceramide backbone [Golgi] => ceramide backbone [cytoplasm]
   Note: NOTES: pseudo-reaction part of the SLIMEr formalism (PR #112); units in mg/gDWh

642. ceramide transport (r_1677)
   ceramide-2 (C24) [Golgi] <=> ceramide-2 (C24) [endoplasmic reticulum]
   MetaNetX MNXR137414

643. ceramide-3 synthase (24C) (r_0267), EC 1.-.-.-
   ceramide-2 (C24) + H+ + NADPH + oxygen => ceramide-3 (C24) + H2O + NADP(+)  (endoplasmic reticulum)
   Genes: SCS7
   MetaNetX MNXR126670

644. ceramide-4 synthase (24C) (r_0269), EC 1.-.-.-
   ceramide-3 (C24) + H+ + NADPH + oxygen => ceramide-4 (C24) + H2O + NADP(+)  (endoplasmic reticulum)
   Genes: SCS7
   MetaNetX MNXR126672

645. ceramide transport (r_1678)
   ceramide-4 (C24) [Golgi] <=> ceramide-4 (C24) [endoplasmic reticulum]

646. ceramide-3 (Phytosphingosine:n-C24:0OH) transport (r_1123)
   ceramide-3 (C24) [endoplasmic reticulum] <=> ceramide-3 (C24) [Golgi]

647. ceramide-3 (C24) [Golgi] SLIME rxn (r_4072)
   ceramide-3 (C24) [Golgi] => 0.684141 ceramide backbone [Golgi] + 0.284483 C18:0 chain [cytoplasm] + 0.368644 C24:0 chain [cytoplasm]
   Note: NOTES: pseudo-reaction part of the SLIMEr formalism (PR #112); units in mg/gDWh

648. ceramide transport (r_1679)
   ceramide-1 (C26) [Golgi] <=> ceramide-1 (C26) [endoplasmic reticulum]
   MetaNetX MNXR137413

649. ceramide-1 hydroxylase (26C) (r_0262), EC 1.-.-.-
   ceramide-1 (C26) + H+ + NADPH + oxygen => ceramide-2' (C26) + H2O + NADP(+)  (endoplasmic reticulum)
   Genes: SCS7
   MetaNetX MNXR126662

650. ceramide-2' (sphinganine:n-C26:0OH) transport (r_1122)
   ceramide-2' (C26) [endoplasmic reticulum] <=> ceramide-2' (C26) [Golgi]

651. ceramide-2' (C26) [Golgi] SLIME rxn (r_4071)
   ceramide-2' (C26) [Golgi] => 0.696195 ceramide backbone [Golgi] + 0.284483 C18:0 chain [cytoplasm] + 0.396698 C26:0 chain [cytoplasm]
   Note: NOTES: pseudo-reaction part of the SLIMEr formalism (PR #112); units in mg/gDWh

652. ceramide transport (r_1680)
   ceramide-2 (C26) [Golgi] <=> ceramide-2 (C26) [endoplasmic reticulum]
   MetaNetX MNXR137415

653. ceramide-3 synthase (26C) (r_0268), EC 1.-.-.-
   ceramide-2 (C26) + H+ + NADPH + oxygen => ceramide-3 (C26) + H2O + NADP(+)  (endoplasmic reticulum)
   Genes: SCS7
   MetaNetX MNXR126669